RNA polymerase - Sphingomonas glaciei
KEGG pathway sglc03020
Organism: Sphingomonas glaciei (Prokaryotes > Bacteria > Alphaproteobacteria > Sphingomonas)
Genes are placed on KEGG's reference pathway by orthology. The organism may not use every step.
Class: Genetic Information Processing > Transcription

## Genes
rpoB (M1K48_13130): DNA-directed RNA polymerase subunit beta [K03043; EC 2.7.7.6]
rpoC (M1K48_13125): DNA-directed RNA polymerase subunit beta' [K03046; EC 2.7.7.6]
M1K48_07615: DNA-directed RNA polymerase subunit alpha [K03040; EC 2.7.7.6]
rpoZ (M1K48_10640): DNA-directed RNA polymerase subunit omega [K03060; EC 2.7.7.6]
